One subsystem of AGORA2 Clostridium innocuum I46, a genome-scale metabolic model of Clostridium innocuum I46, version 2.01: 19 reactions and 60 genes.

- ATP + 2-deoxy-D-ribose => 2-deoxy-D-ribose 5-phosphate(2-) + ADP + proton in the cytosol. Deoxyribokinase (EC 2.7.1.15), encoded by Clostridium_innocuum_I46__.RAST.CDS.514 or Clostridium_innocuum_I46__.RAST.CDS.4102 or Clostridium_innocuum_I46__.RAST.CDS.2948.
- 2-deoxy-D-ribose 5-phosphate(2-) <=> Acetaldehyde + Glyceraldehyde 3-phosphate in the cytosol. 2-Deoxy-D-ribose-5-phosphate acetaldehyde-lyase (EC 4.1.2.4), encoded by Clostridium_innocuum_I46__.RAST.CDS.4423 or Clostridium_innocuum_I46__.RAST.CDS.408 or Clostridium_innocuum_I46__.RAST.CDS.3769 or Clostridium_innocuum_I46__.RAST.CDS.4432 or Clostridium_innocuum_I46__.RAST.CDS.3676 or Clostridium_innocuum_I46__.RAST.CDS.4392.
- 2-Dehydro-3-deoxy-D-gluconate 6-phosphate <=> Glyceraldehyde 3-phosphate + Pyruvate in the cytosol. 2-dehydro-3-deoxy-D-gluconate-6-phosphate (EC 4.1.2.14), encoded by (Clostridium_innocuum_I46__.RAST.CDS.2791 or Clostridium_innocuum_I46__.RAST.CDS.2813 or Clostridium_innocuum_I46__.RAST.CDS.4677 or Clostridium_innocuum_I46__.RAST.CDS.4678 or Clostridium_innocuum_I46__.RAST.CDS.3912 or Clostridium_innocuum_I46__.RAST.CDS.2483) and (Clostridium_innocuum_I46__.RAST.CDS.2813 or Clostridium_innocuum_I46__.RAST.CDS.2791 or Clostridium_innocuum_I46__.RAST.CDS.4677 or Clostridium_innocuum_I46__.RAST.CDS.2483 or Clostridium_innocuum_I46__.RAST.CDS.4678 or Clostridium_innocuum_I46__.RAST.CDS.3912).
- Glyceraldehyde 3-phosphate + Sedoheptulose 7-phosphate <=> D-Erythrose 4-phosphate + D-Fructose 6-phosphate in the cytosol. Transaldolase (EC 2.2.1.2), encoded by Clostridium_innocuum_I46__.RAST.CDS.3081 or Clostridium_innocuum_I46__.RAST.CDS.377 or Clostridium_innocuum_I46__.RAST.CDS.2470.
- Sedoheptulose 1,7-bisphosphate <=> Dihydroxyacetone phosphate + D-Erythrose 4-phosphate in the cytosol. Sedoheptulose 1,7-bisphosphate D-glyceraldehyde-3-phosphate-lyase (EC 4.1.2.13), encoded by (Clostridium_innocuum_I46__.RAST.CDS.3742 or Clostridium_innocuum_I46__.RAST.CDS.2726 or Clostridium_innocuum_I46__.RAST.CDS.3159 or Clostridium_innocuum_I46__.RAST.CDS.3435 or Clostridium_innocuum_I46__.RAST.CDS.3611 or Clostridium_innocuum_I46__.RAST.CDS.2713 or Clostridium_innocuum_I46__.RAST.CDS.4749 or Clostridium_innocuum_I46__.RAST.CDS.2802 or Clostridium_innocuum_I46__.RAST.CDS.4536 or Clostridium_innocuum_I46__.RAST.CDS.1640 or Clostridium_innocuum_I46__.RAST.CDS.3651 or Clostridium_innocuum_I46__.RAST.CDS.3650 or Clostridium_innocuum_I46__.RAST.CDS.3584 or Clostridium_innocuum_I46__.RAST.CDS.2572) or Clostridium_innocuum_I46__.RAST.CDS.551.
- D-Erythrose 4-phosphate + D-xylulose 5-phosphate(2-) <=> D-Fructose 6-phosphate + Glyceraldehyde 3-phosphate in the cytosol. Transketolase (EC 2.2.1.1), encoded by (Clostridium_innocuum_I46__.RAST.CDS.2569 or Clostridium_innocuum_I46__.RAST.CDS.2114 or Clostridium_innocuum_I46__.RAST.CDS.3151) or (Clostridium_innocuum_I46__.RAST.CDS.2115 or Clostridium_innocuum_I46__.RAST.CDS.3152 or Clostridium_innocuum_I46__.RAST.CDS.2570).
- alpha-D-Ribose 5-phosphate + D-xylulose 5-phosphate(2-) <=> Glyceraldehyde 3-phosphate + Sedoheptulose 7-phosphate in the cytosol. Transketolase (EC 2.2.1.1), encoded by (Clostridium_innocuum_I46__.RAST.CDS.3151 or Clostridium_innocuum_I46__.RAST.CDS.2569 or Clostridium_innocuum_I46__.RAST.CDS.2114) or (Clostridium_innocuum_I46__.RAST.CDS.2570 or Clostridium_innocuum_I46__.RAST.CDS.3152 or Clostridium_innocuum_I46__.RAST.CDS.2115).
- ATP + Sedoheptulose 7-phosphate => ADP + proton + Sedoheptulose 1,7-bisphosphate in the cytosol. ATPSedoheptulose 7-phosphate 1-phosphotransferase (EC 2.7.1.11), encoded by Clostridium_innocuum_I46__.RAST.CDS.1587 or Clostridium_innocuum_I46__.RAST.CDS.2323.
- 2-Deoxy-D-ribose 1-phosphate <=> 2-deoxy-D-ribose 5-phosphate(2-) in the cytosol. 2-Deoxy-D-Ribose 1-Phosphate 1, 5-Phosphomutase Ec:5.4.2.7, encoded by Clostridium_innocuum_I46__.RAST.CDS.161.
- beta-D-glucose 6-phosphate + Nicotinamide adenine dinucleotide phosphate <=> 6-phospho-D-glucono-1,5-lactone + proton + Nicotinamide adenine dinucleotide phosphate - reduced in the cytosol. beta-D-Glucose-6-phosphateNADP+ 1-oxoreductase (EC 1.1.1.49), encoded by Clostridium_innocuum_I46__.RAST.CDS.4810.
- D-Glucose 6-phosphate + Nicotinamide adenine dinucleotide phosphate => 6-phospho-D-glucono-1,5-lactone + proton + Nicotinamide adenine dinucleotide phosphate - reduced in the cytosol. glucose 6-phosphate dehydrogenase, encoded by Clostridium_innocuum_I46__.RAST.CDS.4810.
- 6-Phospho-D-gluconate + Nicotinamide adenine dinucleotide phosphate => Carbon dioxide + Nicotinamide adenine dinucleotide phosphate - reduced + D-ribulose 5-phosphate(2-) in the cytosol. Phosphogluconate Dehydrogenase (EC 1.1.1.351, 1.1.1.44), encoded by Clostridium_innocuum_I46__.RAST.CDS.3929 or Clostridium_innocuum_I46__.RAST.CDS.3906 or Clostridium_innocuum_I46__.RAST.CDS.4809.
- D-ribulose 5-phosphate(2-) <=> D-xylulose 5-phosphate(2-) in the cytosol. Ribulose 5-Phosphate 3-Epimerase (EC 5.1.3.1), encoded by Clostridium_innocuum_I46__.RAST.CDS.3589 or Clostridium_innocuum_I46__.RAST.CDS.3884 or Clostridium_innocuum_I46__.RAST.CDS.3889 or Clostridium_innocuum_I46__.RAST.CDS.3750 or Clostridium_innocuum_I46__.RAST.CDS.3447 or Clostridium_innocuum_I46__.RAST.CDS.2780 or Clostridium_innocuum_I46__.RAST.CDS.1829 or Clostridium_innocuum_I46__.RAST.CDS.2781.
- alpha-D-Ribose 5-phosphate <=> D-ribulose 5-phosphate(2-) in the cytosol. Ribose-5-Phosphate Isomerase (EC 5.3.1.6), encoded by (Clostridium_innocuum_I46__.RAST.CDS.4457 or Clostridium_innocuum_I46__.RAST.CDS.4811) or (Clostridium_innocuum_I46__.RAST.CDS.3225 or Clostridium_innocuum_I46__.RAST.CDS.4541).
- 6-Phospho-D-gluconate + Nicotinamide adenine dinucleotide => Carbon dioxide + Nicotinamide adenine dinucleotide - reduced + D-ribulose 5-phosphate(2-) in the cytosol. phosphogluconate dehydrogenase, NAD-dependent, encoded by Clostridium_innocuum_I46__.RAST.CDS.4809 or Clostridium_innocuum_I46__.RAST.CDS.3906 or Clostridium_innocuum_I46__.RAST.CDS.3929.
- alpha-D-Ribose 1-phosphate <=> alpha-D-Ribose 5-phosphate in the cytosol. Phosphopentomutase (EC 5.4.2.-, 5.4.2.2, 5.4.2.7), encoded by Clostridium_innocuum_I46__.RAST.CDS.161.
- ATP + alpha-D-Ribose 5-phosphate <=> AMP + proton + 5-Phospho-alpha-D-ribose 1-diphosphate in the cytosol. Phosphoribosylpyrophosphate Synthetase (EC 2.7.6.1), encoded by Clostridium_innocuum_I46__.RAST.CDS.3349.
- ATP + D-ribose => ADP + proton + alpha-D-Ribose 5-phosphate in the cytosol. Ribokinase (EC 2.7.1.15), encoded by Clostridium_innocuum_I46__.RAST.CDS.2948 or Clostridium_innocuum_I46__.RAST.CDS.4102 or Clostridium_innocuum_I46__.RAST.CDS.514.
- ATP + D-xylulose => ADP + proton + D-xylulose 5-phosphate(2-) in the cytosol. Xylulokinase (EC 2.7.1.17), encoded by Clostridium_innocuum_I46__.RAST.CDS.3442.

Genes: Clostridium_innocuum_I46__.RAST.CDS.514, Clostridium_innocuum_I46__.RAST.CDS.4102, Clostridium_innocuum_I46__.RAST.CDS.2948, Clostridium_innocuum_I46__.RAST.CDS.4423, Clostridium_innocuum_I46__.RAST.CDS.408, Clostridium_innocuum_I46__.RAST.CDS.3769, Clostridium_innocuum_I46__.RAST.CDS.4432, Clostridium_innocuum_I46__.RAST.CDS.3676, Clostridium_innocuum_I46__.RAST.CDS.4392, Clostridium_innocuum_I46__.RAST.CDS.2791, Clostridium_innocuum_I46__.RAST.CDS.2813, Clostridium_innocuum_I46__.RAST.CDS.4677, Clostridium_innocuum_I46__.RAST.CDS.4678, Clostridium_innocuum_I46__.RAST.CDS.3912, Clostridium_innocuum_I46__.RAST.CDS.2483, Clostridium_innocuum_I46__.RAST.CDS.3742, Clostridium_innocuum_I46__.RAST.CDS.2726, Clostridium_innocuum_I46__.RAST.CDS.3159, Clostridium_innocuum_I46__.RAST.CDS.3435, Clostridium_innocuum_I46__.RAST.CDS.3611, Clostridium_innocuum_I46__.RAST.CDS.2713, Clostridium_innocuum_I46__.RAST.CDS.4749, Clostridium_innocuum_I46__.RAST.CDS.2802, Clostridium_innocuum_I46__.RAST.CDS.4536, Clostridium_innocuum_I46__.RAST.CDS.1640, Clostridium_innocuum_I46__.RAST.CDS.3651, Clostridium_innocuum_I46__.RAST.CDS.3650, Clostridium_innocuum_I46__.RAST.CDS.3584, Clostridium_innocuum_I46__.RAST.CDS.2572, Clostridium_innocuum_I46__.RAST.CDS.551, Clostridium_innocuum_I46__.RAST.CDS.4810, Clostridium_innocuum_I46__.RAST.CDS.3929, Clostridium_innocuum_I46__.RAST.CDS.3906, Clostridium_innocuum_I46__.RAST.CDS.4809, Clostridium_innocuum_I46__.RAST.CDS.1587, Clostridium_innocuum_I46__.RAST.CDS.2323, Clostridium_innocuum_I46__.RAST.CDS.161, Clostridium_innocuum_I46__.RAST.CDS.3349, Clostridium_innocuum_I46__.RAST.CDS.3589, Clostridium_innocuum_I46__.RAST.CDS.3884, Clostridium_innocuum_I46__.RAST.CDS.3889, Clostridium_innocuum_I46__.RAST.CDS.3750, Clostridium_innocuum_I46__.RAST.CDS.3447, Clostridium_innocuum_I46__.RAST.CDS.2780, Clostridium_innocuum_I46__.RAST.CDS.1829, Clostridium_innocuum_I46__.RAST.CDS.2781, Clostridium_innocuum_I46__.RAST.CDS.4457, Clostridium_innocuum_I46__.RAST.CDS.4811, Clostridium_innocuum_I46__.RAST.CDS.3225, Clostridium_innocuum_I46__.RAST.CDS.4541, Clostridium_innocuum_I46__.RAST.CDS.3081, Clostridium_innocuum_I46__.RAST.CDS.377, Clostridium_innocuum_I46__.RAST.CDS.2470, Clostridium_innocuum_I46__.RAST.CDS.3151, Clostridium_innocuum_I46__.RAST.CDS.2569, Clostridium_innocuum_I46__.RAST.CDS.2114, Clostridium_innocuum_I46__.RAST.CDS.2570, Clostridium_innocuum_I46__.RAST.CDS.3152, Clostridium_innocuum_I46__.RAST.CDS.2115, Clostridium_innocuum_I46__.RAST.CDS.3442

Subsystem: Pentose phosphate pathway